Organism: Marinicauda pacifica. Proteins placed by automatic annotation (unreviewed entries).

Sub-pathway: AMP from ADP
Step 1 of 1: adenylate kinase (EC 2.7.4.3). Genes: adk (E5162_13645, A0A4S2H7M2)
  AMP + ATP = 2 ADP [RHEA:12973]

Sub-pathway: AMP from adenine
Step 1 of 1: adenine phosphoribosyltransferase (EC 2.4.2.7). Genes: apt (E5162_00305, A0A4S2HCP0)
  AMP + diphosphate = 5-phospho-alpha-D-ribose 1-diphosphate + adenine [RHEA:16609]

Pathway: AMP biosynthesis via salvage pathway (purine metabolism) in Marinicauda pacifica.
